Sulfur metabolism in Epibacterium ulvae U95
Subsystem of EMBL GEMs Epibacterium ulvae U95, a genome-scale metabolic model of Epibacterium ulvae U95. It holds 5 reactions and 5 genes.
The model file names no subsystems; reactions are grouped by the subsystem or pathway that their identifiers have in BiGG, VMH, KEGG or MetaCyc, so a group may be only a fragment of its pathway.

1. Adenosine 5'-phosphosulfate reductase;, EC 1.8.4.10
   Adenosine 5'-phosphosulfate + Reduced thioredoxin -> AMP + 2 H+ + Sulfite + Oxidized thioredoxin  (cytosol)
   Genes: WP_090218320.1

2. Sulfite reductase (NADPH2), EC 1.8.1.2
   5 H+ + 3 Nicotinamide adenine dinucleotide phosphate - reduced + Sulfite -> 3 H2O + Hydrogen sulfide + 3 Nicotinamide adenine dinucleotide phosphate  (cytosol)
   Genes: WP_090218318.1 and WP_090221203.1

3. FMNH2 dependent monooxygenase
   Reduced FMN + O2 + Taurine -> Aminoacetaldehyde + FMN + H+ + H2O + Sulfite  (cytosol)
   Genes: WP_090215766.1

4. Aminoacetaldehyde oxidation
   Aminoacetaldehyde + H2O + Nicotinamide adenine dinucleotide -> Glycine + 2 H+ + Nicotinamide adenine dinucleotide - reduced  (cytosol)
   Genes: WP_090219139.1

5. Metanesulfonate reductase  NADPH2, EC 1.8.2.2
   3 H2O + 3 Nicotinamide adenine dinucleotide phosphate + Methanethiol <-> 4 H+ + Methanesulfonate + 3 Nicotinamide adenine dinucleotide phosphate - reduced  (cytosol)